Organism: Mus musculus (translated from human by orthology)

Regulation collected from pathway and interaction resources:
[this gene product] ([this gene product]) activates [this gene product] [BioGRID, HINT, HPRD, LMPID, Lit-BM-17, NetPath, SIGNOR, SPIKE; PMID 11504717, 12682292, 15062556, 25908644, 15256534, 15525515, 17482455, 17591767, 22865883, 22897611, 23518348, 28165461, 32668201, 33332287, 38604378, 9417052, 14966121, 15305378, 9111344, 10816582, 23172223, 10085091, 10344732, 10383460, 10428808, 10521447, 10601285, 10611280, 10625666, 10628744, 10654935, 10669760, 10734072, 10809237, 10894149, 10930412, 10934038, 10953010, 10965917, 10987273, 11000528, 11032808, 11043577, 11050077, 11071847, 11085509, 11085988, 11096094, 11248024, 11266437, 11278309, 11278763, 11280774, 11416139, 11439351, 11509567, 11518798, 11518799, 11585838, 11719263, 11719514, 11735420, 11747336, 11792840, 11854421, 11856738, 11923464, 12039962, 12058073, 12089345, 12163482, 12165860, 12200228, 12361945, 12569365, 12612053, 12750453, 12799378, 12810069, 12864730, 12933816, 12941811, 12941817, 12949936, 12958311, 14517289, 14609956, 14664718, 14985354, 15107424, 15129430, 15205473, 15466214, 15572661, 15640154, 15640443, 15691881, 15831525, 15882980, 15923603, 16051670, 16079795, 16254014, 16455820, 16860317, 16923962, 17192406, 17202144, 17277772, 17335866, 17376404, 17698582, 17974989, 18084323, 18358509, 18451096, 18451177, 18565325, 18780293, 19013180, 19126541, 19325002, 19389811, 19481544, 19622840, 19737972, 19815066, 19828458, 20069563, 8107809, 8643607, 8798622, 8872471, 9162033, 9238003, 9368054, 9482849, 9675141, 9725910, 9920921, 15861399, 15994236]
Src (Proto-oncogene tyrosine-protein kinase Src) activates [this gene product] [BioGRID, Cui2007, HINT, HPRD, InnateDB, Lit-BM-17, NetPath, PhosphoSite, REACH, RLIMS-P, SIGNOR, SPIKE, Sparser, Wang, iPTMnet; PMID 15027889, 12933816, 15062576, 15466214, 24728074, 11032808, 17525795, 19117998, 19182515, 20383201, 20570899, 21318111, 21512132, 21886458, 21956655, 24859991, 24868554, 24948875, 25133482, 25547388, 25950519, 26829214, 28144231, 30228349, 33777765, 17045208]
Cdk1 (Cyclin-dependent kinase 1) activates [this gene product] [ELM, HPRD, PhosphoPoint, PhosphoSite, REACH, RLIMS-P, SIGNOR, Sparser, iPTMnet, phosphoELM; PMID 17043241, 12569365, 9725910, 21782001, 21799006, 21820033, 22275373, 23321516, 24424504, 24480624, 25691442, 25704883, 25950519, 26573794, 27450452, 28062857, 28415597, 32579110, 33869982, 33932081, 33994848]
Cdk5 (Cyclin-dependent kinase 5) activates [this gene product] [HPRD, PhosphoSite, REACH, RLIMS-P, SIGNOR, Sparser, iPTMnet, phosphoELM; PMID 17043241, 21799006, 22014572, 22275373, 25982277, 27902483, 29423094, 30414425, 32846021, 33038264, 33932081, 33974920, 33994848, 7565807, 24424504, 25691442, 25851605, 27917404, 30367578, 31395805, 31910742]
Ncoa4 activates [this gene product] [BioGRID, Cui2007, DIP, HINT, HPRD, Lit-BM-17, MPPI, NetPath, SIGNOR, SPIKE, Wang; PMID 10318905, 17011702, 9636157, 10347167, 10517667, 8643607, 11404460, 11779876, 11818501, 12612084, 15563469, 9892017, 12068007, 15604093, 16713569]
Ncoa2 (Nuclear receptor coactivator 2) activates [this gene product] [CancerCellMap, Cui2007, DIP, HINT, HPRD, IntAct, Lit-BM-17, NetPath, SIGNOR, SPIKE, Wang; PMID 10601285, 10454556, 10935543, 12588987, 12810069, 14593076, 15563469, 17591767, 9717843, 14966121, 15684378, 18780293, 24239470, 16713569]
Cdk9 (Cyclin-dependent kinase 9) activates [this gene product] [CancerCellMap, Cui2007, HPRD, NetPath, PhosphoPoint, PhosphoSite, REACH, RLIMS-P, SIGNOR, SPIKE, Sparser, Wang, dbPTM; PMID 11266437, 20980437, 22275373, 23838532, 24424504, 24844355, 25691442, 25704883, 25866551, 28062857, 32276264, 32579110, 33932081]
Hsp90aa1 (Heat shock protein HSP 90-alpha) activates [this gene product] [BioGRID, HINT, HPRD, Lit-BM-17, SIGNOR, SPIKE, Wang; PMID 1525041, 17353003, 19805354, 21157430, 1540595, 17974989, 19706771, 20048054, 26196320, 26342197, 27903893, 15861399, 16713569]
Akt1 (RAC-alpha serine/threonine-protein kinase) inhibits (majority of sources) or activates [this gene product] [BEL-Large-Corpus, CancerCellMap, HPRD, HPRD-phos, InnateDB, NetPath, NetworKIN, PhosphoPoint, PhosphoSite, REACH, SIGNOR, SPIKE, Wang, iPTMnet, phosphoELM; PMID 11404460, 12621049, 11156376, 16210317, 17570479, 14555644, 21601007, 22155408, 29861848, 17470458, 18349820]
Mdm2 (E3 ubiquitin-protein ligase Mdm2) inhibits [this gene product] [BioGRID, CancerCellMap, HINT, HPRD, NetPath, REACH, SPIKE, Wang; PMID 26411689, 26973243, 36831540, 12145204, 18332867, 21157430, 27903893, 29402932, 15640443, 17974989, 27835608]
Cdk11b (Cyclin-dependent kinase 11B) acts on [this gene product] [NetPath, PhosphoSite, REACH, RLIMS-P, Wang; PMID 17698582, 11396978, 12015328, 15684382, 17325038, 23321516, 23945560, 24441043, 25691442, 21820033]
Rnf14 (E3 ubiquitin-protein ligase RNF14) inhibits [this gene product] [BioGRID, CancerCellMap, Cui2007, HINT, HPRD, Lit-BM-17, NetPath, SPIKE, Wang; PMID 11673464, 10085091, 11779876, 12612084, 17082327, 19345326, 15604093, 17110431, 24422631, 16713569]
Ncoa3 activates [this gene product] [BioGRID, CancerCellMap, HINT, HPRD, LMPID, Lit-BM-17, NetPath, SPIKE, Wang; PMID 11747336, 21047772, 10965917, 16951154, 20086010, 32668201, 15563469, 14966121, 16713569]
Ncor2 activates (majority of sources) or inhibits [this gene product] [CancerCellMap, Cui2007, HINT, HPRD, Lit-BM-17, NetPath, SIGNOR, SPIKE, SignaLink3, Wang; PMID 11923464, 12441355, 14593076, 15062576, 17356171, 20812024, 22508987, 12771131, 23331499]
Pak6 (Serine/threonine-protein kinase PAK 6) inhibits (majority of sources) or activates [this gene product] [CancerCellMap, Cui2007, HINT, HPRD, Lit-BM-17, NetPath, PhosphoPoint, PhosphoSite, REACH, SIGNOR, SPIKE, Sparser, Wang, iPTMnet; PMID 14573606, 11278661, 11773441, 23132866, 24204982, 25152898, 28007610, 30217566, 16713569]
Stub1 (E3 ubiquitin-protein ligase CHIP) inhibits [this gene product] [BioGRID, CancerCellMap, Cui2007, HINT, HPRD, Lit-BM-17, NetPath, SIGNOR, SPIKE, Wang; PMID 16725394, 15107424, 21157430, 27835608, 27903893, 29249800, 19706771, 20661446, 27007160]
Cdk7 (Cyclin-dependent kinase 7) inhibits [this gene product] [DIP, HINT, HPRD, NetPath, PhosphoPoint, PhosphoSite, REACH, SIGNOR, SPIKE, Sparser, Wang, iPTMnet, phosphoELM; PMID 10734072, 21157430, 21820033, 24424504, 25943391, 28638477]
Crebbp activates [this gene product] [BioGRID, CancerCellMap, HINT, HPRD, IntAct, Lit-BM-17, MPPI, NetPath, SPIKE, Wang; PMID 20541699, 9482849, 12810069, 15691881, 9822653, 16713569]
Hdac1 (Histone deacetylase 1) inhibits [this gene product] [HINT, HPRD, NetPath, SPIKE, Wang; PMID 11994312, 22531786, 12612053, 15640443, 10428808, 16713569]
Klk1 (Kallikrein-1) inhibits [this gene product] [HINT, HPRD, IntAct, Lit-BM-17, Wang; PMID 14638683, 17011549, 17707232, 19345326, 15542435, 25241761]
Klk1b1 (Kallikrein 1-related peptidase b1) inhibits [this gene product] [HINT, HPRD, IntAct, Lit-BM-17, Wang; PMID 14638683, 17011549, 17707232, 19345326, 15542435, 25241761]
Klk1b11 (Kallikrein 1-related peptidase b11) inhibits [this gene product] [HINT, HPRD, IntAct, Lit-BM-17, Wang; PMID 14638683, 17011549, 17707232, 19345326, 15542435, 25241761]
Klk1b16 (Kallikrein 1-related peptidase b16) inhibits [this gene product] [HINT, HPRD, IntAct, Lit-BM-17, Wang; PMID 14638683, 17011549, 17707232, 19345326, 15542435, 25241761]
Klk1b21 (Kallikrein 1-related peptidase b21) inhibits [this gene product] [HINT, HPRD, IntAct, Lit-BM-17, Wang; PMID 14638683, 17011549, 17707232, 19345326, 15542435, 25241761]
Klk1b22 (Kallikrein 1-related peptidase b22) inhibits [this gene product] [HINT, HPRD, IntAct, Lit-BM-17, Wang; PMID 14638683, 17011549, 17707232, 19345326, 15542435, 25241761]
Klk1b24 (Kallikrein 1-related peptidase b24) inhibits [this gene product] [HINT, HPRD, IntAct, Lit-BM-17, Wang; PMID 14638683, 17011549, 17707232, 19345326, 15542435, 25241761]
Klk1b26 (Kallikrein 1-related peptidase b26) inhibits [this gene product] [HINT, HPRD, IntAct, Lit-BM-17, Wang; PMID 14638683, 17011549, 17707232, 19345326, 15542435, 25241761]
Klk1b27 (Kallikrein 1-related peptidase b27) inhibits [this gene product] [HINT, HPRD, IntAct, Lit-BM-17, Wang; PMID 14638683, 17011549, 17707232, 19345326, 15542435, 25241761]
Klk1b3 (Kallikrein 1-related peptidase b3) inhibits [this gene product] [HINT, HPRD, IntAct, Lit-BM-17, Wang; PMID 14638683, 17011549, 17707232, 19345326, 15542435, 25241761]
Klk1b4 (Kallikrein 1-related peptidase-like b4) inhibits [this gene product] [HINT, HPRD, IntAct, Lit-BM-17, Wang; PMID 14638683, 17011549, 17707232, 19345326, 15542435, 25241761]
Klk1b5 (Kallikrein 1-related peptidase b5) inhibits [this gene product] [HINT, HPRD, IntAct, Lit-BM-17, Wang; PMID 14638683, 17011549, 17707232, 19345326, 15542435, 25241761]
Klk1b8 (Kallikrein 1-related peptidase b8) inhibits [this gene product] [HINT, HPRD, IntAct, Lit-BM-17, Wang; PMID 14638683, 17011549, 17707232, 19345326, 15542435, 25241761]
Klk1b9 (Kallikrein 1-related peptidase b9) inhibits [this gene product] [HINT, HPRD, IntAct, Lit-BM-17, Wang; PMID 14638683, 17011549, 17707232, 19345326, 15542435, 25241761]
Nr0b1 (Nuclear receptor subfamily 0 group B member 1) activates (majority of sources) or inhibits [this gene product] [BioGRID, HPRD, SPIKE, SignaLink3, Wang; PMID 11875111, 16713569, 12771131, 18988627, 21071413, 23331499]
Pias2 (E3 SUMO-protein ligase PIAS2) inhibits [this gene product] [Cui2007, HINT, HPRD, InnateDB, NetPath, SPIKE, Wang; PMID 11117529, 9920921, 12177000, 12764129, 11477070, 16713569]
Smad3 (SMAD family member 3) activates (majority of sources) or inhibits [this gene product] [Cui2007, HINT, HPRD, Lit-BM-17, NetPath, SPIKE, SignaLink3, Wang; PMID 11280774, 11707452, 12226080, 11248024, 16713569, 23331499]
Tgfb1i1 (Transforming growth factor beta-1-induced transcript 1 protein) activates [this gene product] [CancerCellMap, Cui2007, DIP, HINT, HPRD, Lit-BM-17, NetPath, SPIKE, Wang; PMID 10075738, 11779876, 11856738, 11155740, 16713569, 8643607]
Csk (Tyrosine-protein kinase CSK) acts on [this gene product] [Sparser, dbPTM; PMID 24868554, 17045208, 17494760, 19369195, 20623637]
Daxx inhibits [this gene product] [BioGRID, HINT, HPRD, IntAct, Lit-BM-17, NetPath, SPIKE, Wang; PMID 27671201, 15572661, 32694250, 15350595, 17145710]
Ep300 (Histone acetyltransferase p300) activates [this gene product] [BioGRID, CancerCellMap, HINT, HPRD, HPRD-phos, InnateDB, SPIKE, Wang, iPTMnet; PMID 24480624, 10779504, 17011549, 32668201, 16713569]
Esr1 (Estrogen receptor) activates [this gene product] [CancerCellMap, HPRD, NetPath, SPIKE, SignaLink3; PMID 11000528, 12389206, 11032808, 16713569, 23331499]
Ezh2 (Histone-lysine N-methyltransferase EZH2) activates [this gene product] [HINT, InnateDB, SIGNOR; PMID 22531786, 27728805, 30628724, 24457600, 23239736]
Kat5 (Histone acetyltransferase KAT5) activates [this gene product] [Cui2007, DIP, HINT, HPRD, HPRD-phos, Lit-BM-17, SPIKE, Wang; PMID 10364196, 11591700, 11994312, 19150978, 16713569]
Nr0b2 (Nuclear receptor subfamily 0 group B member 2) activates (majority of sources) or inhibits [this gene product] [CancerCellMap, Cui2007, HINT, HPRD, Lit-BM-17, NetPath, SIGNOR, SPIKE, SignaLink3, Wang; PMID 11735420, 17482455, 18007036, 16713569, 23331499]
Rchy1 (RING finger and CHY zinc finger domain-containing protein 1) activates [this gene product] [CancerCellMap, Cui2007, HINT, HPRD, Lit-BM-17, NetPath, SPIKE, Wang; PMID 12200228, 27903893, 16914734, 17721809, 16713569]
Ube2i (SUMO-conjugating enzyme UBC9) activates [this gene product] [BioGRID, CancerCellMap, Cui2007, DIP, HINT, HPRD, InnateDB, Lit-BM-17, NetPath, SPIKE, Wang; PMID 22829593, 10383460, 19692572, 8798622, 12764129]
Casp3 (Caspase-3) inhibits (majority of sources) or activates [this gene product] [HPRD, SPIKE, Wang; PMID 8626669, 9208847, 9535906, 16713569]
Egfr (Epidermal growth factor receptor) acts on [this gene product] [CancerCellMap, HPRD, NetPath, PhosphoPoint, REACH, Sparser; PMID 12534934, 15288768, 18358509, 24868554]
Foxa1 (Hepatocyte nuclear factor 3-alpha) inhibits [this gene product] [HINT, HPRD, IntAct, NetPath, SPIKE, Wang; PMID 12750453, 22722839, 23260764, 16713569]
Foxo1 (Forkhead box protein O1) activates or inhibits [this gene product] [HINT, HPRD, Lit-BM-17, NetPath, SPIKE, Wang; PMID 12482965, 17202144, 18391971, 16713569]
Gsn (Gelsolin) activates [this gene product] [DIP, HINT, HPRD, Lit-BM-17, NetPath, SPIKE, Wang; PMID 19574450, 12941811, 15604093, 16713569]
Gtf2h1 acts on [this gene product] [CancerCellMap, Cui2007, HPRD, NetPath, SIGNOR, SPIKE, Wang; PMID 10734072, 11266437, 21157430, 16713569]
Mapk14 (Mitogen-activated protein kinase 14) activates [this gene product] [HPRD, NCI-PID, PhosphoSite, RLIMS-P, Sparser, Wang, iPTMnet, phosphoELM; PMID 16282370, 30644418, 21820033, 24424504]
Mapk8 activates [this gene product] [HPRD, NCI-PID, PhosphoSite, REACH, Sparser, Wang, iPTMnet, phosphoELM; PMID 16282370, 21512132, 21820033, 24424504]
Nsd1 activates [this gene product] [CancerCellMap, Cui2007, HINT, HPRD, Lit-BM-17, NetPath, SPIKE, Wang; PMID 11509567, 23975195, 11266437, 16713569]
Pa2g4 (Proliferation-associated protein 2G4) inhibits [this gene product] [CancerCellMap, Cui2007, HINT, HPRD, LMPID, NetPath, SPIKE, Wang; PMID 12165860, 15583694, 9565586, 17145710]
Pim1 (Serine/threonine-protein kinase pim-1) activates (majority of sources) or inhibits [this gene product] [PhosphoSite, REACH, SIGNOR, Sparser, iPTMnet; PMID 22584579, 22986532, 24424504, 34697370]
A3KG93 activates [this gene product] [HINT, HPRD, NetPath, SPIKE, Wang; PMID 16079795, 20228790, 17277772]
Brca1 (Breast cancer type 1 susceptibility protein homolog) activates [this gene product] [CancerCellMap, DIP, HINT, HPRD, Lit-BM-17, NetPath, SPIKE, Wang; PMID 11085509, 11016951, 16713569]
Casp8 (Caspase-8) inhibits [this gene product] [HPRD, SPIKE, Wang; PMID 17170703, 9535906, 16713569]
Cdk2 (Cyclin-dependent kinase 2) acts on [this gene product] [PhosphoSite, REACH, RLIMS-P, Sparser; PMID 28408866, 29157894, 31686397]
Fhl2 (Four and a half LIM domains protein 2) activates [this gene product] [CancerCellMap, Cui2007, HPRD, Lit-BM-17, NetPath, SIGNOR, SPIKE, Wang; PMID 10654935, 17192406, 16713569]
Gsk3b (Glycogen synthase kinase-3 beta) inhibits [this gene product] [HPRD, NetPath, SIGNOR, Wang; PMID 15178691, 15361837, 14985354]
Kdm3a (Lysine-specific demethylase 3A) activates [this gene product] [NetPath, SPIKE; PMID 16603237, 17363312, 17909537]
Mapk1 (Mitogen-activated protein kinase 1) inhibits (majority of sources) or activates [this gene product] [HPRD, PhosphoPoint, PhosphoSite, SIGNOR, Wang, iPTMnet, phosphoELM; PMID 10318905, 9725910, 18511414]
Mtor (Serine/threonine-protein kinase mTOR) acts on [this gene product] [PhosphoSite; PMID 15239671, 28003546, 34435708]
Nr2c1 (Nuclear receptor subfamily 2 group C member 1) activates [this gene product] [HPRD, Lit-BM-17, NetPath, SPIKE, SignaLink3; PMID 12949936, 16713569, 23331499]
Nr2c2 (Nuclear receptor subfamily 2 group C member 2) activates (majority of sources) or inhibits [this gene product] [CancerCellMap, Cui2007, DIP, HPRD, Lit-BM-17, NetPath, SPIKE, SignaLink3, Wang; PMID 10611280, 16713569, 23331499]
Nr3c1 (Glucocorticoid receptor) activates (majority of sources) or inhibits [this gene product] [HPRD, NetPath, SIGNOR, SPIKE, SignaLink3, Wang; PMID 9162033, 16713569, 23331499]
Pias4 (E3 SUMO-protein ligase PIAS4) inhibits [this gene product] [BioGRID, CancerCellMap, Cui2007, HINT, HPRD, NetPath, SPIKE, Wang; PMID 11439351, 14981544, 16713569]
Ran (GTP-binding nuclear protein Ran) activates [this gene product] [BioGRID, CancerCellMap, DIP, HPRD, Lit-BM-17, NetPath, SPIKE, Wang; PMID 10400640, 18565325, 16713569]
Trim24 (Transcription intermediary factor 1-alpha) activates [this gene product] [HPRD, PhosphoPoint, SIGNOR, SPIKE; PMID 9115274, 19909775, 16713569]
Ahr activates [this gene product] [HPRD, NetPath, Wang; PMID 17392787, 19815066]
Brd4 acts on [this gene product] [DIP, IntAct, REACH; PMID 24759320, 28062857]
Calr (Calreticulin) inhibits [this gene product] [Cui2007, HPRD, NetPath, SPIKE, Wang; PMID 8107809, 16713569]
Casp1 (Caspase-1) inhibits [this gene product] [HPRD, SPIKE; PMID 9535906, 16713569]
Casp7 (Caspase-7) inhibits [this gene product] [HPRD, SPIKE; PMID 9535906, 16713569]
Egr1 (Early growth response protein 1) inhibits [this gene product] [HINT, InnateDB, Wang; PMID 12890669, 17011549]
Epha3 activates [this gene product] [REACH, SIGNOR, Sparser; PMID 20570899, 23752182]
Fkbp4 (Peptidyl-prolyl cis-trans isomerase FKBP4) activates [this gene product] [NetPath, SIGNOR, Wang; PMID 15831525, 19545546]
Gapdh activates [this gene product] [HPRD, Lit-BM-17, NetPath, SPIKE, Wang; PMID 8872471, 16713569]
Gapdh (Glyceraldehyde-3-phosphate dehydrogenase) activates [this gene product] [HPRD, Lit-BM-17, NetPath, SPIKE, Wang; PMID 8872471, 16713569]
Gapdhrt2 activates [this gene product] [HPRD, Lit-BM-17, NetPath, SPIKE, Wang; PMID 8872471, 16713569]
Hdac4 (Histone deacetylase 4) inhibits [this gene product] [HINT, Wang; PMID 12943985, 21242980]
Kat7 (Histone acetyltransferase KAT7) activates [this gene product] [CancerCellMap, Cui2007, HPRD, Lit-BM-17, NetPath, SPIKE, Wang; PMID 10930412, 16713569]
Kdm4c (Lysine-specific demethylase 4C) activates [this gene product] [NetPath, SIGNOR; PMID 17277772, 29207681]
Mapk3 (Mitogen-activated protein kinase 3) acts on [this gene product] [HPRD, PhosphoSite, iPTMnet, phosphoELM; PMID 21157430, 28638477]
Nrip1 (Nuclear receptor-interacting protein 1) activates [this gene product] [Cui2007, HPRD, NetPath, SPIKE, Wang; PMID 9368054, 16527872]
Prdx1 (Peroxiredoxin-1) activates [this gene product] [NetPath, SPIKE, Wang; PMID 19737972, 17909037]
Pten (Phosphatidylinositol 3,4,5-trisphosphate 3-phosphatase and dual-specificity protein phosphatase PTEN) inhibits [this gene product] [CancerCellMap, HPRD, NetPath, REACH, SPIKE, Wang; PMID 15205473, 24480624]
Raf1 (RAF proto-oncogene serine/threonine-protein kinase) acts on [this gene product] [HPRD, PhosphoPoint, SPIKE; PMID 8349631, 16713569]
Rela (Transcription factor p65) inhibits [this gene product] [CancerCellMap, HPRD, SPIKE, Wang; PMID 8798655, 16713569]
Rxra (Retinoic acid receptor RXR-alpha) activates [this gene product] [SignaLink3; PMID 15650026, 23331499]
Smad4 (SMAD family member 4) activates [this gene product] [CancerCellMap, Cui2007, HPRD, SPIKE, Wang; PMID 12226080, 16713569]
Svil (Supervillin) activates [this gene product] [CancerCellMap, Cui2007, HPRD, Lit-BM-17, NetPath, SPIKE, Wang; PMID 11792840, 16713569]
Tcf4 inhibits [this gene product] [HPRD, NetPath, SPIKE, Wang; PMID 12799378, 16713569]
Znf318 (Zinc finger protein 318) inhibits [this gene product] [NetPath, SIGNOR; PMID 15882980, 16469430]
Atad2 activates [this gene product] [SPIKE; PMID 19318566]
Aurka (Aurora kinase A) acts on [this gene product] [PhosphoSite, SIGNOR, iPTMnet; PMID 20713353]
Calm1 (Calmodulin-1) acts on [this gene product] [CellTalkDB; PMID 25704883]
Cdk6 (Cyclin-dependent kinase 6) acts on [this gene product] [HPRD, PhosphoPoint, Wang; PMID 15790678]
Dab2ip inhibits [this gene product] [SIGNOR; PMID 27858941]
Dapk3 (Death-associated protein kinase 3) activates [this gene product] [NetPath, SPIKE, Wang; PMID 18084323]
Fer (Tyrosine-protein kinase Fer) activates [this gene product] [PhosphoSite, SIGNOR, iPTMnet; PMID 23906537]
Foxp1 inhibits [this gene product] [BioGRID, SPIKE, Wang; PMID 18640093]
Gadd45gip1 (Large ribosomal subunit protein mL64) inhibits [this gene product] [Lit-BM-17, Wang; PMID 17885209]
Gak activates [this gene product] [HPRD, PhosphoPoint, Wang; PMID 16161052]
Gnrh1 (Progonadoliberin-1) inhibits [this gene product] [SIGNOR; PMID 17202804]
Grb10 (Growth factor receptor-bound protein 10) acts on [this gene product] [Cui2007, REACH, Wang; PMID 33038264]
Hipk3 (Homeodomain-interacting protein kinase 3) activates [this gene product] [HPRD, NetPath, PhosphoPoint, SPIKE; PMID 9725910]
Hnrnpk (Heterogeneous nuclear ribonucleoprotein K) inhibits [this gene product] [SPIKE, Wang; PMID 18413735]
Hsp90ab1 (Heat shock protein HSP 90-beta) activates [this gene product] [SIGNOR, Wang; PMID 15861399]
Hsp90b1 (Endoplasmin) activates [this gene product] [NetPath, Wang; PMID 15640154]
Kat2b (Histone acetyltransferase KAT2B) activates [this gene product] [CancerCellMap, Cui2007, HPRD, HPRD-phos, NetPath, SPIKE, Wang, iPTMnet; PMID 10779504]
Kdm4a (Lysine-specific demethylase 4A) activates [this gene product] [SPIKE, Wang; PMID 17555712]
Kdm7a (Lysine-specific demethylase 7A) activates [this gene product] [SPIKE; PMID 17277772]
Mycbp2 (E3 ubiquitin-protein ligase MYCBP2) inhibits [this gene product] [BioGRID, SIGNOR; PMID 32814769]
Mylip (E3 ubiquitin-protein ligase MYLIP) inhibits [this gene product] [SIGNOR; PMID 29707137]
Ncoa6 activates [this gene product] [IntAct, Lit-BM-17, SPIKE, Wang; PMID 14645241]
Nkx3-1 (Homeobox protein Nkx-3.1) inhibits [this gene product] [SPIKE; PMID 19597465]
Nsd2 (Histone-lysine N-methyltransferase NSD2) activates [this gene product] [DOMINO, IntAct, Lit-BM-17, NetPath, SIGNOR, SPIKE; PMID 19481544]
Pkn1 (Serine/threonine-protein kinase N1) activates [this gene product] [SIGNOR, Wang; PMID 17251915]
Ppp2r2b (Serine/threonine-protein phosphatase 2A 55 kDa regulatory subunit B beta isoform) acts on [this gene product] [SIGNOR; PMID 27858941]
Prkca acts on [this gene product] [PhosphoSite, iPTMnet; PMID 18511414]
Psap (Prosaposin) activates [this gene product] [CellTalkDB, Wang; PMID 26341737]
Rnasel (2-5A-dependent ribonuclease) acts on [this gene product] [HPRD, PhosphoPoint; PMID 16166078]
Sertad1 (SERTA domain-containing protein 1) acts on [this gene product] [ICELLNET, connectomeDB2020; PMID 30230528]
Sirt1 (NAD-dependent protein deacetylase sirtuin-1) activates [this gene product] [NetPath, Wang; PMID 16923962]
Srcap activates [this gene product] [SIGNOR; PMID 20432434]
Stk4 (Serine/threonine-protein kinase 4) acts on [this gene product] [dbPTM; PMID 21512132]
Tbl1xr1 (F-box-like/WD repeat-containing protein TBL1XR1) activates [this gene product] [SIGNOR; PMID 24243687]
Tdg (G/T mismatch-specific thymine DNA glycosylase) activates [this gene product] [SPIKE; PMID 17129768]
Tp53 (Cellular tumor antigen p53) inhibits [this gene product] [SPIKE, Wang; PMID 19481544]
Vav3 (Guanine nucleotide exchange factor VAV3) activates [this gene product] [REACH, RLIMS-P, Sparser, Wang; PMID 23566222]
Zmiz1 (Zinc finger MIZ domain-containing protein 1) activates [this gene product] [HPRD, Lit-BM-17, NetPath, SIGNOR, Wang; PMID 14609956]
Signalling regulators without a cited paper, each inhibits [this gene product]: Arrb1, Grk2 [Cui2007, Wang]; B2m, Cmtm3, Dach1, E2f1, Fosb, Foxa2, Per1, Pik3cg, Pmepa1, Sfrp1 [Wang]
Signalling regulators without a cited paper, each activates [this gene product]: Asap1, Daam1, Ptpn6 [Cui2007, Wang]; Ccar2, Dnaja1, Edn1, Hgf, Hoxb13, Il4, Map3k1, Npm1, Sod2, Sra1, Tgfb1, Tpd52, Vip, Wdr77 [Wang]
Signalling regulators without a cited paper, each acts on [this gene product]: Pdk1 [HPRD, PhosphoSite, phosphoELM]
[this gene product] ([this gene product]) induces transcription of [this gene product] [ExTRI, FANTOM4, HTRIdb, IntAct, NTNU.Curated, RegNetwork, TRED, DoRothEA confidence A; PMID 10325498, 10385425, 10551783, 11181525, 11299720, 11410519, 11585838, 11856748, 11994312, 12119296, 12226080, 12463425, 12466965, 12621049, 12742828, 12790784, 12890669, 1428232, 14742435, 15215582, 15350180, 15486994, 15640443, 15821585, 15928807, 15994225, 16020662, 16046619, 16140973, 16356117, 16373397, 16384856, 16732317, 16741972, 16818513, 16914734, 17043241, 17047162, 17052974, 17079466, 17202838, 17334587, 17426117, 17452459, 17534890, 17566103, 17640564, 17885209, 17975021, 17984071, 17986787, 18178153, 18245227, 18481277, 18487222, 18623111, 18687691, 1874196, 18945670, 19100835, 19223455, 19417088, 19430494, 19585490, 19622840, 19816598, 20159994, 20181722, 20338164, 20417685, 20478527, 20717902, 21117024, 21177307, 21267402, 21303954, 21372825, 21504942, 21515881, 21541973, 21878636, 21966451, 22654108, 22761936, 22951256, 22999881, 23012352, 23233736, 2341409, 23435425, 23492366, 23662037, 23728591, 23940781, 23985257, 24019458, 24293369, 24656569, 7810074, 7822319, 8793857, 8884086, 8887629, 8994191, 9148932, 9437788, 9547356, 9780230, 20610535]
Sp1 induces transcription of [this gene product] [ExTRI, FANTOM4, NTNU.Curated, RegNetwork, TRED, TRRUST, DoRothEA confidence A; PMID 10773882, 15661808, 16704988, 16928829, 17984071, 18430409, 20739403, 22347450, 23662037, 8864062, 8994183, 9353275]
Jun (Transcription factor Jun) represses transcription of [this gene product] [ExTRI, GEREDB, TRRUST, DoRothEA confidence D; PMID 11504717, 12917209, 15327830, 16732317, 20148354, 8798722, 9591784, 9867253]
E2f1 (Transcription factor E2F1) inhibits (majority of sources) or activates [this gene product] [DoRothEA-A, ExTRI, FANTOM4, GEREDB, HTRI, HTRIdb, NTNU.Curated, TFactS, TRRUST, DoRothEA confidence A; PMID 17178887, 21099103, 21099110, 21966451, 22508987]
Ncoa2 (Nuclear receptor coactivator 2) activates (majority of sources) or inhibits [this gene product] [ExTRI, GEREDB, TRRUST, DoRothEA confidence D; PMID 14662770, 16344550, 17079484, 18178153, 19305643]
Nfkb1 (Nuclear factor NF-kappa-B p105 subunit) represses transcription of [this gene product] [ExTRI, GEREDB, RegNetwork, TRED, TRRUST, DoRothEA confidence A; PMID 12165860, 14576180, 15517885, 16619263, 20159994]
Nkx3-1 (Homeobox protein Nkx-3.1) represses transcription of [this gene product] [ExTRI, GEREDB, GOA, SIGNOR, TRRUST, DoRothEA confidence D; PMID 16697957, 17202838, 18360715, 20363913, 23492366]
Rela (Transcription factor p65) represses transcription of [this gene product] [ExTRI, GEREDB, RegNetwork, TRED, TRRUST, DoRothEA confidence A; PMID 14576180, 14715080, 15517885, 16619263, 24466341]
Myc (Myc proto-oncogene protein) induces transcription of [this gene product] [ExTRI, FANTOM4, NTNU.Curated, DoRothEA confidence D; PMID 10551783, 12742828, 18623111, 21541973]
Ncor2 induces transcription of [this gene product] [ExTRI, TRRUST; PMID 16373395, 19223455, 21720703, 22508987]
Tp53 (Cellular tumor antigen p53) represses transcription of [this gene product] [ExTRI, GEREDB, HTRI, HTRIdb, NTNU.Curated, DoRothEA confidence D; PMID 11504717, 17202838, 18084622, 18945670]
Creb1 (Cyclic AMP-responsive element-binding protein 1) induces transcription of [this gene product] [ExTRI, NTNU.Curated, TRRUST, DoRothEA confidence D; PMID 15994978, 16088955, 21457548]
Esr1 (Estrogen receptor) induces transcription of [this gene product] [ARACNe-GTEx, ExTRI, PAZAR, SIGNOR, TRRUST, DoRothEA confidence A; PMID 11000528, 22391641, 8299561]
Foxo3 (Forkhead box protein O3) induces transcription of [this gene product] [DoRothEA-A, ExTRI, FANTOM4, HTRI, HTRIdb, TRRUST, DoRothEA confidence A; PMID 16061480, 17522055, 18687691]
Lef1 (Lymphoid enhancer-binding factor 1) induces transcription of [this gene product] [ExTRI, NTNU.Curated, TFactS, TRRUST, DoRothEA confidence A; PMID 16474850, 16741972, 19351848]
Ctnnb1 (Catenin beta-1) induces transcription of [this gene product] [TFactS, TRRUST; PMID 16141201, 16474850]
Egr1 (Early growth response protein 1) represses transcription of [this gene product] [ExTRI, PAZAR, RegNetwork, TRED, TRRUST, DoRothEA confidence A; PMID 12890669, 15517885]
Foxa1 (Hepatocyte nuclear factor 3-alpha) represses transcription of [this gene product] [GEREDB, PAZAR, SIGNOR, DoRothEA confidence D; PMID 18178153, 24875621]
Hif1a (Hypoxia-inducible factor 1-alpha) induces transcription of [this gene product] [TRRUST, DoRothEA confidence D; PMID 17426252, 21056661]
Hoxb13 (Homeobox protein Hox-B13) represses transcription of [this gene product] [ExTRI, RegNetwork, SIGNOR, TRED, DoRothEA confidence D; PMID 15604291, 21267402]
Myb induces transcription of [this gene product] [ExTRI, GEREDB, NTNU.Curated; PMID 12096342, 18945670]
Ncoa4 induces transcription of [this gene product] [TRRUST; PMID 16110473, 18156210]
Ncor1 induces transcription of [this gene product] [ExTRI, TRRUST; PMID 16373395, 21720703]
Nr3c1 (Glucocorticoid receptor) induces transcription of [this gene product] [ExTRI, NTNU.Curated; PMID 11181525, 12742828]
Pura (Transcriptional activator protein Pur-alpha) represses transcription of [this gene product] [DoRothEA-A, ExTRI, GEREDB, HTRI, HTRIdb, TRRUST, DoRothEA confidence A; PMID 18413735, 19790234]
Srebf1 (Sterol regulatory element-binding protein 1) represses transcription of [this gene product] [GEREDB, TRRUST, DoRothEA confidence D; PMID 18245227, 20071336]
Zeb1 (Zinc finger E-box-binding homeobox 1) represses transcription of [this gene product] [ARACNe-GTEx, DoRothEA-A, ExTRI, HTRI, HTRIdb, NTNU.Curated, TRRUST, DoRothEA confidence A; PMID 19921427, 22391641]
Daxx represses transcription of [this gene product] [GOA; PMID 15572661]
E2f4 (Transcription factor E2F4) induces transcription of [this gene product] [TRRUST, DoRothEA confidence D; PMID 22508987]
Erg (Transcriptional regulator ERG) represses transcription of [this gene product] [GEREDB, IntAct, ReMap, DoRothEA confidence B; PMID 20478527]
Etv1 (ETS translocation variant 1) induces transcription of [this gene product] [TRRUST, DoRothEA confidence D; PMID 17505060]
Foxh1 (Forkhead box protein H1) represses transcription of [this gene product] [TRRUST, DoRothEA confidence D; PMID 16120611]
Foxm1 induces transcription of [this gene product] [TRRUST, DoRothEA confidence D; PMID 24583551]
Foxo1 (Forkhead box protein O1) represses transcription of [this gene product] [TRRUST, DoRothEA confidence D; PMID 19074551]
Fus (RNA-binding protein FUS) induces transcription of [this gene product] [TRRUST; PMID 21909421]
Gata2 (Endothelial transcription factor GATA-2) induces transcription of [this gene product] [ExTRI, NTNU.Curated, PAZAR, TRRUST, DoRothEA confidence A; PMID 24423874]
Hdac1 (Histone deacetylase 1) represses transcription of [this gene product] [TRRUST; PMID 11971970]
Heyl (Hairy/enhancer-of-split related with YRPW motif-like protein) represses transcription of [this gene product] [TRRUST, DoRothEA confidence D; PMID 21454491]
Khdrbs1 (KH domain-containing, RNA-binding, signal transduction-associated protein 1) regulates transcription of [this gene product] [TRRUST; PMID 18273831]
Med1 (Mediator of RNA polymerase II transcription subunit 1) induces transcription of [this gene product] [TRRUST; PMID 22102282]
Meis1 (Homeobox protein Meis1) induces transcription of [this gene product] [TRRUST, DoRothEA confidence D; PMID 25158280]
Nr4a1 (Nuclear receptor subfamily 4 group A member 1) induces transcription of [this gene product] [ExTRI, NTNU.Curated; PMID 22761936]
Nsd2 (Histone-lysine N-methyltransferase NSD2) induces transcription of [this gene product] [TRRUST; PMID 19481544]
Pa2g4 (Proliferation-associated protein 2G4) represses transcription of [this gene product] [TRRUST, DoRothEA confidence D; PMID 20159994]
Phb1 (Prohibitin 1) represses transcription of [this gene product] [SIGNOR; PMID 16964284]
Pias2 (E3 SUMO-protein ligase PIAS2) induces transcription of [this gene product] [TRRUST; PMID 11117529]
Pou2f1 induces transcription of [this gene product] [TRRUST, DoRothEA confidence D; PMID 21387309]
Runx2 (Runt-related transcription factor 2) induces transcription of [this gene product] [TRRUST, DoRothEA confidence D; PMID 24648349]
Snw1 induces transcription of [this gene product] [GOA; PMID 23566155]
Sox9 (Transcription factor SOX-9) induces transcription of [this gene product] [ExTRI, GEREDB, NTNU.Curated, TRRUST, DoRothEA confidence D; PMID 17234760]
Srf (Serum response factor) induces transcription of [this gene product] [ExTRI, NTNU.Curated; PMID 8864062]
Twist1 (Twist-related protein 1) induces transcription of [this gene product] [ExTRI, GEREDB, NTNU.Curated; PMID 19802001]
Uri1 (Unconventional prefoldin RPB5 interactor) represses transcription of [this gene product] [TRRUST; PMID 21730289]
Usf2 (Upstream stimulatory factor 2) induces transcription of [this gene product] [HTRI, HTRIdb, DoRothEA confidence D; PMID 15042619]
Vhl (von Hippel-Lindau disease tumor suppressor) induces transcription of [this gene product] [TRRUST; PMID 23961993]
Wt1 represses transcription of [this gene product] [ExTRI, FANTOM4, TRRUST, DoRothEA confidence A; PMID 11299720]
Ybx1 (Y-box-binding protein 1) induces transcription of [this gene product] [ExTRI, TRRUST, DoRothEA confidence D; PMID 21652770]
Dephosphorylation at Ser61 by Pten [SIGNOR; PMID 24480624]
Phosphorylation at Ser61 by Cdk5 [SIGNOR; PMID 21799006]; Cdk9 [SIGNOR; PMID 28062857]; Cdk1 [SIGNOR; PMID 21799006]
Phosphorylation at Ser96 by Cdk2 [PhosphoSite, REACH, Sparser; PMID 28408866, 31686397]; Mtor [PhosphoSite]
Phosphorylation at Thr208 by Akt1 [SIGNOR; PMID 11404460, 17470458]; Pim1 [SIGNOR; PMID 22986532]
Phosphorylation at Ser217 by Akt1 [BEL-Large-Corpus, HPRD, KEA, PhosphoSite, REACH, SIGNOR, phosphoELM; PMID 11156376, 11404460, 17470458, 18349820]; Pim1 [PhosphoSite, REACH, SIGNOR, Sparser; PMID 22986532, 24424504, 34697370]; Pdk1 [HPRD, PhosphoSite, phosphoELM]
Phosphorylation at Tyr218 by Fer [SIGNOR; PMID 23906537]
Phosphorylation at Ser295 by Aurka [PhosphoSite, SIGNOR; PMID 20713353]
Phosphorylation at Ser495 by Cdk7 [SIGNOR; PMID 21157430]; Mapk1 [SIGNOR; PMID 18511414]
Phosphorylation at Ser630 by Mapk8 [HPRD, NCI-PID, PhosphoSite, REACH, Sparser, phosphoELM; PMID 16282370, 21512132, 21820033, 24424504]; Mapk14 [HPRD, NCI-PID, PhosphoSite, RLIMS-P, Sparser, phosphoELM; PMID 16282370, 21820033, 24424504]; Mapk3 [HPRD, PhosphoSite, phosphoELM]
Phosphorylation at Ser771 by Akt1 [SIGNOR; PMID 11404460]
Phosphorylation at Ser794 by Akt1 [BEL-Large-Corpus, HPRD, KEA, PhosphoSite, REACH, SIGNOR, phosphoELM; PMID 11156376, 11404460, 18349820]; Pdk1 [HPRD, PhosphoSite, phosphoELM]
Binding partners, no direction known: Ap2a1 [Cui2007, Wang]; Appl1 [CancerCellMap, Cui2007, NetPath, Wang; PMID 12621049]; Atf2 [CancerCellMap, HPRD, NetPath; PMID 9920921, 11518798]; Bag1 [BioGRID, CancerCellMap, Cui2007, DIP, HINT, HPRD, NetPath, SPIKE, Wang; PMID 11278763, 9565586, 14517289, 16713569]; Cav1 [BioGRID, CancerCellMap, Cui2007, DIP, HPRD, Lit-BM-17, NetPath, SPIKE, Wang; PMID 38289986, 11278309, 16713569]; Ccnd1 [BioGRID, CancerCellMap, DIP, HINT, HPRD, NetPath, SPIKE, Wang; PMID 10344732, 16461912, 11328859, 15558026, 16713569]; Ccnd3 [NetPath, Wang; PMID 17698582]; Ccne1 [CancerCellMap, HPRD, NetPath, SPIKE, Wang; PMID 10953010, 16713569]; Cdc25a [HPRD, NetPath; PMID 19013180]; Cdc25b [HPRD, NetPath, SPIKE, Wang; PMID 12569365, 16713569]; Cdc37 [CancerCellMap, Cui2007, HPRD, NetPath, SPIKE, Wang; PMID 11085988, 16713569]; Col17a1 [Cui2007, Wang]; Cox5b [CancerCellMap, Cui2007, HPRD, Lit-BM-17, NetPath, SPIKE, Wang; PMID 11719263, 16713569]; Ctdsp2 [HPRD, Lit-BM-17, SPIKE; PMID 16724108]; Dap3 [HPRD, SPIKE; PMID 10903152, 16713569]; Dcaf6 [HPRD, Lit-BM-17; PMID 15784617]; Dvl1 [Cui2007, Wang]; E9QKL0 [Cui2007, HINT, HPRD, Lit-BM-17, NetPath, SPIKE, Wang; PMID 16212558, 19692572, 10961928, 12058073, 11923464]; Efcab6 [HPRD, NetPath; PMID 12612053]; Eppk1 [Cui2007, Wang]; Eps8 [Cui2007, Wang]; Erg [BioGRID, HINT, IntAct; PMID 20478527, 22531786, 22722839]; Etv5 [CancerCellMap, Cui2007, HPRD, NetPath, SPIKE, Wang; PMID 8798622, 11509567]; Flna [CancerCellMap, Cui2007, DIP, HINT, HPRD, Lit-BM-17, NetPath, SPIKE, Wang; PMID 12682292, 11043577, 16713569]; Fzd2 [Cui2007, Wang]; Gab2 [Cui2007, Wang]; Grip1 [Cui2007, HPRD, Wang; PMID 10607837]; Gtf2f1 [CancerCellMap, Cui2007, DIP, HINT, HPRD, NetPath, SPIKE, Wang; PMID 9238003, 20541699, 16713569]; Gtf2f2 [CancerCellMap, Cui2007, HPRD, NetPath, SPIKE, Wang; PMID 9238003, 16713569]; Hif1a [HINT, HPRD, InnateDB, SPIKE; PMID 17011549, 17426252, 22865883]
Binding partners, no direction known: Hk3 [KEGG]; Hmgb1 [HPRD, SPIKE; PMID 11748221, 9671457, 16713569]; Hspa4 [BioGRID, NetPath; PMID 36773708, 14517289]; Iars1 [HPRD, NetPath; PMID 10669760]; Ide [HPRD, SPIKE; PMID 8051160, 16713569]; Il6st [CancerCellMap, Cui2007, HPRD, NetPath, SPIKE, Wang; PMID 15129430, 10930412]; Jmjd1c [HPRD, IntAct, Lit-BM-17, SPIKE; PMID 17353003]; Kif1a [HPRD, Lit-BM-17; PMID 15604093, 24722188]; Kmt2a [HINT, IntAct; PMID 22722839, 33640491]; Kpnb1 [Cui2007, Wang]; Med1 [HINT, HPRD, SPIKE; PMID 12218053, 33640491, 16713569]; Med14 [HPRD, SPIKE; PMID 12218053, 16713569]; Mnat1 [CancerCellMap, NetPath; PMID 10734072]; Mybbp1a [HPRD, SPIKE; PMID 10607837, 11779876, 16713569]; Ncoa1 [BioGRID, CancerCellMap, HINT, HPRD, LMPID, Lit-BM-17, MPPI, NetPath, SPIKE, Wang; PMID 12163482, 10601285, 10567563, 10731636, 15256534, 17353003, 23975195, 12612084, 11078741, 9192902, 9482670, 15923603, 18780293, 16713569]; Nfkb1 [HPRD, SPIKE; PMID 8798655, 16713569]; Nisch [HPRD, SPIKE; PMID 15028622, 16713569]; Nono [HPRD, NetPath, SPIKE; PMID 12810069, 16713569]; Parp1 [InnateDB, NetPath; PMID 17011549, 15640154]; Patz1 [CancerCellMap, Cui2007, NetPath, Wang; PMID 11719514]; Pax6 [HINT, Lit-BM-17; PMID 19790232, 21935435]; Pelp1 [HPRD, NetPath, Wang; PMID 12415108, 15466214, 17192406]; Pias1 [CancerCellMap, Cui2007, HPRD, Lit-BM-17, NetPath, SPIKE, Wang; PMID 10628744, 11877418, 12177000, 11117529, 25552417]; Pias3 [CancerCellMap, Cui2007, HPRD, NetPath, SPIKE, Wang; PMID 11071847]; Plagl1 [Cui2007, SPIKE, Wang; PMID 10669760]; Pnrc1 [CancerCellMap, HPRD, NetPath; PMID 10894149, 10428808]; Pou2f1 [Cui2007, HPRD, NetPath, SPIKE, Wang; PMID 10480874, 11096094, 16713569]; Ppp1ca [BioGRID, NetPath; PMID 26847655, 28062857, 19622840]; Prmt1 [Cui2007, HPRD, NetPath, SPIKE, Wang; PMID 11050077]; Prpf6 [CancerCellMap, HPRD, SPIKE; PMID 12039962, 16713569]
Binding partners, no direction known: Psmc3ip [CancerCellMap, Cui2007, HPRD, NetPath, Wang; PMID 11739747, 19325002]; Rac3 [CancerCellMap, Cui2007, HPRD, NetPath, SPIKE, Wang; PMID 11747336, 16713569]; Rack1 [HPRD, Lit-BM-17, NetPath, SPIKE, Wang; PMID 12958311, 16713569]; Rad9a [HPRD, Lit-BM-17, SPIKE; PMID 14966297, 16713569]; Ranbp9 [CancerCellMap, Cui2007, HINT, HPRD, Lit-BM-17, NetPath, SPIKE, Wang; PMID 12361945, 16595702, 16713569]; Rb1 [BioGRID, CancerCellMap, HINT, HPRD, Lit-BM-17, NetPath, SPIKE, Wang; PMID 9813067, 967514, 9675141, 16964284, 16713569]; Rbak [HPRD, NetPath; PMID 14664718]; Rbx1 [Cui2007, Wang]; Rnf4 [CancerCellMap, Cui2007, HINT, HPRD, Lit-BM-17, NetPath, SPIKE, Wang; PMID 11719514, 10617653, 9710597, 16713569]; Runx1 [Cui2007, HPRD, NetPath, SPIKE, Wang; PMID 10521447]; Runx2 [CancerCellMap, Cui2007, HPRD, NetPath, SPIKE, Wang; PMID 10521447, 19389811]; Sf1 [SPIKE, Wang; PMID 11518799]; Sh2b2 [KEGG]; Slc25a4 [Cui2007, HPRD, NetPath, SPIKE, Wang; PMID 12039962, 16713569]; Smad1 [HPRD, IntAct, Lit-BM-17, SPIKE; PMID 17183365, 23734213]; Smad6 [Cui2007, Wang]; Smarce1 [BioGRID, HINT, NetPath; PMID 15743818, 18559499]; Sp1 [BioGRID, CancerCellMap, Cui2007, HPRD, NetPath, SPIKE, Wang; PMID 15661808, 17984071, 10809237, 9535906]; Spdef [CancerCellMap, Cui2007, HPRD, NetPath, SPIKE, Wang; PMID 10625666]; Spop [HINT, Lit-BM-17; PMID 19762545, 24508459, 25274033, 30244836, 33158056]; Sumo1 [HPRD, IntAct; PMID 12177000, 21242980]; Tgif1 [CancerCellMap, Cui2007, HPRD, Wang; PMID 11682623]; Tle5 [CancerCellMap, Cui2007, HPRD, Lit-BM-17, NetPath, SPIKE, Wang; PMID 11416139, 16713569]; Tmf1 [CancerCellMap, Cui2007, DIP, HPRD, Lit-BM-17, NetPath, SPIKE, Wang; PMID 10428808, 12165860]; Tnip1 [Cui2007, Wang]; Tsg101 [HPRD, SPIKE; PMID 10508170, 16713569]; Ube3a [BioGRID, CancerCellMap, Cui2007, DIP, HINT, HPRD, NetPath, Wang; PMID 16254014, 9891052, 27903893, 36109631]; Uxt [Cui2007, HINT, HPRD, Lit-BM-17, NetPath, SPIKE, Wang; PMID 11854421, 23961993, 21730289, 16713569]; Wnt1 [Cui2007, Wang]; Wnt2 [Cui2007, Wang]
Binding partners, no direction known: Xrcc5 [HPRD, NetPath; PMID 15640154]; Xrcc6 [HPRD, NetPath; PMID 15640154]

Target: Ar
Identifier: P19091
Protein name: Androgen receptor